Pathway: Flagellar assembly - Burkholderia stagnalis
KEGG pathway bstg02040
Organism: Burkholderia stagnalis (Prokaryotes > Bacteria > Betaproteobacteria > Burkholderia)
Derived from the reference map by orthology, which does not show that the pathway is active here.
Class: Cellular Processes > Cell motility

Genes
- WT74_16140: flagellar hook-basal body protein FliE [K02408]
- WT74_16145: flagellar M-ring protein FliF [K02409]
- fliG (WT74_16150): flagellar motor switch protein G [K02410]
- WT74_16155: flagellar assembly protein FliH [K02411]
- WT74_16160: flagellar protein export ATPase FliI [K02412; EC 7.4.2.8]
- WT74_16165: flagellar export protein FliJ [K02413]
- WT74_16170: flagellar hook-length control protein [K02414]
- WT74_00355: flagellar basal body-associated protein FliL [K02415]
- fliM (WT74_00350): flagellar motor switch protein FliM [K02416]
- WT74_00345: flagellar motor switch protein FliN [K02417]
- WT74_00340: flagellar biosynthesis protein FliO [K02418]
- fliP (WT74_00335): flagellar biosynthesis protein flip [K02419]
- WT74_00330: flagellar biosynthetic protein FliQ [K02420]
- WT74_00325: flagellar biosynthetic protein FliR [K02421]
- WT74_01260: flagellar biosynthesis protein FlhA [K02400]
- WT74_01255: flagellar biosynthetic protein FlhB [K02401]
- WT74_15945: flagellar biosynthesis protein FlgA [K02386]
- flgB (WT74_15940): flagellar biosynthesis protein FlgB [K02387]
- flgC (WT74_15935): flagellar basal-body rod protein FlgC [K02388]
- WT74_15930: flagellar biosynthesis protein FlgD [K02389]
- flgE (WT74_15925): flagellar biosynthesis protein FlgE [K02390]
- flgE (WT74_24215): flagellar biosynthesis protein FlgE [K02390]
- flgF (WT74_15920): flagellar biosynthesis protein FlgF [K02391]
- flgG (WT74_15915): flagellar basal-body rod protein FlgG [K02392]
- WT74_15910: flagellar biosynthesis protein FlgH [K02393]
- WT74_15905: flagellar biosynthesis protein FlgI [K02394]
- flgJ (WT74_15900): flagellar biosynthesis protein FlgJ [K02395]
- flgK (WT74_15890): flagellar biosynthesis protein FlgK [K02396]
- flgL (WT74_15885): flagellar biosynthesis protein FlgL [K02397]
- WT74_01125: flagellin [K02406]
- WT74_01120: flagellar hook protein FliD [K02407]
- WT74_16135: flagellar protein FliS [K02422]
- WT74_01115: hypothetical protein [K02423]
- WT74_16130: flagellar biosynthesis protein FliT [K02423]
- WT74_01185: flagellar motor stator protein MotA [K02556]
- WT74_22780: flagellar motor protein MotA [K02556]
- WT74_01190: flagellar motor protein MotB [K02557]
- WT74_22785: motility protein B [K02557]
- WT74_15950: flagellar biosynthesis anti-sigma factor FlgM [K02398]
- WT74_15955: flagellar biosynthesis protein FlgN [K02399]
- WT74_02230: cysteine ABC transporter substrate-binding protein [K02424]
- WT74_08045: cysteine ABC transporter substrate-binding protein [K02424]
- WT74_16560: amino acid ABC transporter substrate-binding protein [K02424]
- WT74_18560: RNA polymerase subunit sigma-70 [K03086]
- WT74_23770: RNA polymerase subunit sigma [K03086]
- WT74_01175: transcriptional regulator [K02403]
- WT74_04195: flagellar transcriptional regulator FlhD [K02403]
- WT74_01180: transcriptional regulator [K02402]
- WT74_04200: flagellar transcriptional regulator FlhC [K02402]
- WT74_14795: RNA polymerase sigma-54 factor [K03092]
- WT74_24670: RNA polymerase sigma-54 factor [K03092]
- WT74_01275: RNA polymerase subunit sigma-70 [K02405]
